# Lipid metabolism > fatty acid biosynthesis > citrate shuttle > ATP-dependent citrate lyase heterodimer > alpha chain

Organism: Cenchrus purpureus
Source: MapMan bin assignment (PLAZA 5.0)

Genes assigned to this bin (4):
- GWHGAORA000293
- GWHGAORA000617
- GWHGAORA014179
- GWHGAORA035005

Identifier: 5.1.1.2.1
Parent bin: Lipid metabolism > fatty acid biosynthesis > citrate shuttle > ATP-dependent citrate lyase heterodimer
